One subsystem of Gut microbiome atlas model msp_1613, a genome-scale metabolic model of unclassified Selenomonadaceae (metagenomic species pangenome msp_1613): 3 reactions.
The model file names no subsystems; reactions are grouped by the subsystem or pathway that their identifiers have in BiGG, VMH, KEGG or MetaCyc, so a group may be only a fragment of its pathway.

reaction | equation | compartment | EC | gene rule | PMID
D-threo-2,4-diaminopentanoate:NADP+ oxidoreductase(phosphorylating) | H2O + NADP + 2,4-Diaminopentanoate <=> NADPH + NH3 + H+ + 2-Amino-4-oxopentanoate | cytosol | 1.2.1.12, 1.4.1.12 | - | -
D-Ornithine:2-oxoglutarate aminotransferase | D-Ornithine + 2-Oxo acid <=> H+ + 2-Oxo-5-aminovalerate + D-Amino acid | cytosol | 2.6.1.21 | - | -
D-Arginine:2-oxoglutarate aminotransferase | D-Arginine + 2-Oxo acid <=> H+ + 2-Oxo-5-guanidinopentanoate + D-Amino acid | cytosol | 2.6.1.21 | - | -

Subsystem: D-Arginine and D-ornithine metabolism